# RNA processing > RNA 3'-end processing > snRNA maturation > DSP snRNA processing complex > component DSP3/SIEL

Organism: Tripterygium wilfordii
Source: MapMan bin assignment (PLAZA 5.0)

Genes assigned to this bin (1):
- TWI77G1003

Identifier: 16.3.2.1.3
Parent bin: RNA processing > RNA 3'-end processing > snRNA maturation > DSP snRNA processing complex
